pyrimidine deoxyribonucleotides de novo biosynthesis II

Organism: Oryza rufipogon
Source: OrufipogonCyc enzyme list, placed on PMN pathways by enzyme name (computationally predicted pathway/genome database)

Identifier: PWY-7187
Pathway class: Pyrimidine Deoxyribonucleotide De Novo Biosynthesis
Part of: superpathway of pyrimidine deoxyribonucleotides de novo biosynthesis (E. coli)
Linked pathways: dCTP -> pyrimidine deoxyribonucleotides de novo biosynthesis I
Evidence in the reference record: experimental

Reaction steps:
1. formate + CTP + H+ => dCTP + CO2 + H2O (EC 1.1.98.6; RXN0-723)
   no enzyme is linked to this step in the database
2. H+ + H2O + dCTP => ammonium + dUTP (EC 3.5.4.13; DCTP-DEAM-RXN)
   no enzyme is linked to this step in the database
3. formate + UTP + H+ => dUTP + CO2 + H2O (EC 1.1.98.6; RXN0-724)
   no enzyme is linked to this step in the database
4. dUTP + H2O => H+ + dUMP + diphosphate (EC 3.6.1.23, 3.6.1.9; DUTP-PYROP-RXN)
   enzyme: dUTP diphosphatase, encoded by ORUFI03G30040
   follows step 2
5. a 5,10-methylenetetrahydrofolate + dUMP => dTMP + a 7,8-dihydrofolate (EC 2.1.1.45; THYMIDYLATESYN-RXN)
   enzyme: thymidylate synthase, encoded by ORUFI11G14530, ORUFI12G12040
6. ATP + dTMP => ADP + dTDP (EC 2.7.4.12, 2.7.4.13, 2.7.4.9; DTMPKI-RXN)
   enzyme: dTMP kinase, encoded by ORUFI01G15200, ORUFI05G04340, ORUFI07G24970, ORUFI03G29580
7. ATP + dTDP => ADP + dTTP (EC 2.7.4.6; DTDPKIN-RXN)
   no enzyme is linked to this step in the database

Genes (7): ORUFI03G30040, ORUFI11G14530, ORUFI12G12040, ORUFI01G15200, ORUFI05G04340, ORUFI07G24970, ORUFI03G29580
